Pathway: Nucleotide excision repair - Candidatus Phytoplasma sacchari
KEGG pathway psah03420
Organism: Candidatus Phytoplasma sacchari (Prokaryotes > Bacteria > Mycoplasmatota > Phytoplasma)
Derived from the reference map by orthology, which does not show that the pathway is active here.
Only part of this genome's gene assignments is listed here.
Class: Genetic Information Processing > Replication and repair

Nucleotide excision repair (NER) is a mechanism to recognize and repair bulky DNA damage caused by compounds, environmental carcinogens, and exposure to UV-light. In humans hereditary defects in the NER pathway are linked to at least three diseases: xeroderma pigmentosum (XP), Cockayne syndrome (CS), and trichothiodystrophy (TTD). The repair of damaged DNA involves at least 30 polypeptides within two different sub-pathways of NER known as transcription-coupled repair (TCR-NER) and global genome repair (GGR-NER). TCR refers to the expedited repair of lesions located in the actively transcribed strand of genes by RNA polymerase II (RNAP II). In GGR-NER the first step of damage recognition involves XPC-hHR23B complex together with XPE complex (in prokaryotes, uvrAB complex). The following steps of GGR-NER and TCR-NER are similar.

## Genes
ligA (O7R10_00620): DNA ligase (NAD+) [K01972; EC 6.5.1.2]
uvrA (O7R10_01870): excinuclease ABC subunit A [K03701]
uvrB (O7R10_01865): excinuclease ABC subunit B [K03702]
uvrC (O7R10_01875): excinuclease ABC subunit C [K03703]
